A KEGG organism pathway
Organism: Mycobacterium shinjukuense (Prokaryotes > Bacteria > Actinomycetota > Mycobacterium)
Derived from the reference map by orthology, which does not show that the pathway is active here.

[Reactions]
- Daidzin => Daidzein. Daidzin + H2O <=> Daidzein + beta-D-Glucose (R13051, EC 3.2.1.21). Catalysed by beta-glucosidase: bglS (MSHI_32870).
- Genistin => Genistein. Genistin + H2O <=> Genistein + beta-D-Glucose (R13052, EC 3.2.1.21). Catalysed by beta-glucosidase: bglS.
- Isoquercitrin => Quercetin. Isoquercitrin + H2O <=> Quercetin + beta-D-Glucose (R13065, EC 3.2.1.21). Catalysed by beta-glucosidase: bglS.
- Naringenin 7-O-beta-D-glucoside => Naringenin. Naringenin 7-O-beta-D-glucoside + H2O <=> Naringenin + beta-D-Glucose (R13081, EC 3.2.1.21). Catalysed by beta-glucosidase: bglS.

The pathway described above: Degradation of flavonoids - Mycobacterium shinjukuense
KEGG pathway mshj00946
Class: Metabolism > Biosynthesis of other secondary metabolites
